Organism: Pullulanibacillus KACC 23026, genome GCF_029094525.1 (Bacilli); 12 of 18 orthologous groups of one pathway present.

- GlpA, Glycerol-3-phosphate dehydrogenase (COG0578; EC 1.1.5.3): PU629_RS05465 (WP_275283273.1, 555 aa)
  a quinone + sn-glycerol 3-phosphate = dihydroxyacetone phosphate + a quinol
- GpsA, Glycerol-3-phosphate dehydrogenase (COG0240; EC 1.1.1.94): PU629_RS14580 (WP_275280795.1, 347 aa)
  (1) sn-glycerol 3-phosphate + NAD(+) = dihydroxyacetone phosphate + NADH + H(+). (2) sn-glycerol 3-phosphate + NADP(+) = dihydroxyacetone phosphate + NADPH + H(+)
- DAK1, Dihydroxyacetone kinase (COG2376; EC 2.7.1.29;EC 2.7.1.121): PU629_RS02840 (WP_275282760.1, 333 aa), PU629_RS02845 (WP_275282761.1, 215 aa), PU629_RS10350 (WP_275284174.1, 329 aa), PU629_RS10355 (WP_275284175.1, 205 aa), PU629_RS13155 (WP_275280526.1, 205 aa), PU629_RS13160 (WP_275280527.1, 332 aa), PU629_RS20525 (WP_275281880.1, 215 aa), PU629_RS20530 (WP_275281881.1, 333 aa)
  dihydroxyacetone + ATP = dihydroxyacetone phosphate + ADP + H(+); dihydroxyacetone + phosphoenolpyruvate = dihydroxyacetone phosphate + pyruvate
- Idi, Isopentenyldiphosphate isomerase (COG1443; EC 5.3.3.2): PU629_RS18080 (WP_275281428.1, 214 aa)
  isopentenyl diphosphate = dimethylallyl diphosphate
- LldD, Isopentenyl-diphosphate delta-isomerase (COG1304; EC 5.3.3.2): PU629_RS08510 (WP_275283844.1, 347 aa)
  isopentenyl diphosphate = dimethylallyl diphosphate
- Dxr, 1-deoxy-D-xylulose 5-phosphate reductoisomerase (COG0743; EC 1.1.1.267): PU629_RS15700 (WP_275284452.1, 386 aa)
  2-C-methyl-D-erythritol 4-phosphate + NADP(+) = 1-deoxy-D-xylulose 5-phosphate + NADPH + H(+)
- IspA, Geranylgeranyl pyrophosphate synthase (COG0142; EC 2.5.1.10): PU629_RS08165 (WP_275283781.1, 294 aa), PU629_RS14530 (WP_275280785.1, 324 aa)
  isopentenyl diphosphate + (2E)-geranyl diphosphate = (2E,6E)-farnesyl diphosphate + diphosphate
- IspD, 2-C-methyl-D-erythritol 4-phosphate cytidylyltransferase (COG1211; EC 2.7.7.60): PU629_RS01920 (WP_275282578.1, 238 aa), PU629_RS21890 (WP_275282127.1, 230 aa)
  2-C-methyl-D-erythritol 4-phosphate + CTP + H(+) = 4-CDP-2-C-methyl-D-erythritol + diphosphate
- IspE, 4-diphosphocytidyl-2-C-methyl-D-erythritol 2-phosphate synthase (COG1947; EC 2.7.1.148): PU629_RS22170 (WP_275282169.1, 290 aa)
  4-CDP-2-C-methyl-D-erythritol + ATP = 4-CDP-2-C-methyl-D-erythritol 2-phosphate + ADP + H(+)
- IspF, 2-C-methyl-D-erythritol 2,4-cyclodiphosphate synthase (COG0245; EC 4.6.1.12): PU629_RS21885 (WP_275284516.1, 157 aa)
  4-CDP-2-C-methyl-D-erythritol 2-phosphate = 2-C-methyl-D-erythritol 2,4-cyclic diphosphate + CMP
- IspG, 4-hydroxy-3-methylbut-2-enyl diphosphate synthase IspG/GcpE (COG0821; EC 1.17.7.1;EC 1.17.7.3): PU629_RS07795 (WP_275283715.1, 368 aa)
  (2E)-4-hydroxy-3-methylbut-2-enyl diphosphate + 2 oxidized [2Fe-2S]-[ferredoxin] + H2O = 2-C-methyl-D-erythritol 2,4-cyclic diphosphate + 2 reduced [2Fe-2S]-[ferredoxin] + H(+); (2E)-4-hydroxy-3-methylbut-2-enyl diphosphate + oxidized [flavodoxin] + H2O + 2 H(+) = 2-C-methyl-D-erythritol 2,4-cyclic diphosphate + reduced [flavodoxin]
- IspH, 4-Hydroxy-3-methylbut-2-enyl diphosphate reductase IspH (COG0761; EC 1.17.7.4): PU629_RS07770 (WP_275283711.1, 314 aa)
  (1) isopentenyl diphosphate + 2 oxidized [2Fe-2S]-[ferredoxin] + H2O = (2E)-4-hydroxy-3-methylbut-2-enyl diphosphate + 2 reduced [2Fe-2S]-[ferredoxin] + 2 H(+). (2) dimethylallyl diphosphate + 2 oxidized [2Fe-2S]-[ferredoxin] + H2O = (2E)-4-hydroxy-3-methylbut-2-enyl diphosphate + 2 reduced [2Fe-2S]-[ferredoxin] + 2 H(+)
Not found in this genome: GldA (COG0371), PksG (COG3425), HMG1 (COG1257), ERG12 (COG1577), ERG8 (COG3890), MVD1 (COG3407)

Pathway or system: Isoprenoid biosynthesis.
